DNA damage response > nucleotide excision repair (NER) > transcription-coupled nucleotide excision repair (TC-NER)
Vanilla planifolia, MapMan bin assignment (PLAZA 5.0)

Identifier: 14.6.2
Parent bin: DNA damage response > nucleotide excision repair (NER)
Child terms with annotated genes: DNA damage response > nucleotide excision repair (NER) > transcription-coupled nucleotide excision repair (TC-NER) > DNA repair protein (CSA) (1); DNA damage response > nucleotide excision repair (NER) > transcription-coupled nucleotide excision repair (TC-NER) > DNA repair protein (CSB/ERCC6) (1); DNA damage response > nucleotide excision repair (NER) > transcription-coupled nucleotide excision repair (TC-NER) > deubiquitinase (UBP12-13) (2); DNA damage response > nucleotide excision repair (NER) > transcription-coupled nucleotide excision repair (TC-NER) > DNA repair factor (UVSSA) (1)

DNA damage response > nucleotide excision repair (NER) > transcription-coupled nucleotide excision repair (TC-NER) > DNA repair protein (CSA) (1):
HPP92_001976

DNA damage response > nucleotide excision repair (NER) > transcription-coupled nucleotide excision repair (TC-NER) > DNA repair protein (CSB/ERCC6) (1):
- HPP92_009781

DNA damage response > nucleotide excision repair (NER) > transcription-coupled nucleotide excision repair (TC-NER) > deubiquitinase (UBP12-13) (2):
HPP92_001879, HPP92_002243

DNA damage response > nucleotide excision repair (NER) > transcription-coupled nucleotide excision repair (TC-NER) > DNA repair factor (UVSSA) (1):
- HPP92_008818
